A KEGG organism pathway
Organism: Mycolicibacterium crocinum (Prokaryotes > Bacteria > Actinomycetota > Mycolicibacterium)
Genes are placed on KEGG's reference pathway by orthology. The organism may not use every step.

## Reactions
- 1-Hydroxymethylnaphthalene => 1-Naphthaldehyde. 1-Hydroxymethylnaphthalene + NAD+ <=> 1-Naphthaldehyde + NADH + H+ (R06917, EC 1.1.1.1). Catalysed by alcohol dehydrogenase: MI149_02750; S-(hydroxymethyl)glutathione dehydrogenase / alcohol dehydrogenase: MI149_25760; alcohol dehydrogenase, propanol-preferring: MI149_16945, adhP (MI149_24900).
- (2-Naphthyl)methanol => 2-Naphthaldehyde. (2-Naphthyl)methanol + NAD+ <=> 2-Naphthaldehyde + NADH + H+ (R06927, EC 1.1.1.1). Catalysed by alcohol dehydrogenase: MI149_02750; S-(hydroxymethyl)glutathione dehydrogenase / alcohol dehydrogenase: MI149_25760; alcohol dehydrogenase, propanol-preferring: MI149_16945, adhP.

## Compounds on the reference map, across all species
Catechol; Succinyl-CoA; 2,5-Dihydroxybenzoate; Salicylate; Naphthalene; (2-Naphthyl)methanol; 2,3-Dihydroxytoluene; Naphthalene-1,2-diol; 1-Hydroxy-2-naphthoate; cis-1,2-Dihydronaphthalene-1,2-diol; Salicylaldehyde; trans-o-Hydroxybenzylidenepyruvate; 2-Hydroxychromene-2-carboxylate; 4-Methylcatechol; 1-Methylnaphthalene; cis-1,2-Dihydroxy-1,2-dihydro-8-methylnaphthalene; 1,2-Dihydroxy-8-methylnaphthalene; 2-Hydroxy-8-methylchromene-2-carboxylate; 2-Hydroxy-3-methylbenzalpyruvate; 3-Methylsalicylaldehyde; 3-Methylsalicylate; 1-Hydroxymethylnaphthalene; 1-Naphthaldehyde; 1-Naphthoic acid; cis-1,2-Dihydroxy-1,2-dihydro-8-carboxynaphthalene; 1,2-Dihydroxy-8-carboxynaphthalene; 2-Carboxy-2-hydroxy-8-carboxychromene; 2-Hydroxy-3-carboxybenzalpyruvate; 3-Formylsalicylic acid; 2-Hydroxyisophthalic acid; 2-Methylnaphthalene; 2-Naphthaldehyde; 4-Formylsalicylic acid; 2-Naphthoic acid; cis-1,2-Dihydroxy-1,2-dihydro-7-methylnaphthalene; 4-Methylsalicylate; cis-1,2-Dihydroxy-1,2-dihydro-7-hydroxymethylnaphthalene; 1,2-Dihydroxy-7-hydroxymethylnaphthalene; 2-Hydroxy-7-hydroxymethylchromene-2-carboxylate; 2-Hydroxy-4-hydroxymethylbenzalpyruvate; 4-Hydroxymethylsalicylaldehyde; 4-Hydroxymethylsalicylate; 4-Hydroxymethylcatechol; 5,6,7,8-Tetrahydro-2-naphthoic acid; cis-2-Carboxycyclohexyl-acetic acid; Decahydro-2-naphthoic acid; Tetralin; 2-Naphtylmethylsuccinic acid; Naphthyl-2-methyl-succinyl-CoA; Naphthyl-2-methylene-succinyl-CoA; Naphthyl-2-hydroxymethyl-succinyl CoA; Naphthyl-2-oxomethyl-succinyl-CoA; 2-Naphthoyl-CoA; 1,6-Naphthalenedisulfonic acid; 2,6-Naphthalenedisulfonic acid; 1,2-Dihydroxynaphthalene-6-sulfonate; (Z)-4-(2-Hydroxy-5-sulfonatophenyl)-2-oxo-3-butenoate; 5-Sulfosalicylate; 1-Naphthalenesulfonic acid; 2-Naphthalenesulfonic acid

This pathway is Naphthalene degradation - Mycolicibacterium crocinum.
KEGG pathway mcro00626
Class: Metabolism > Xenobiotics biodegradation and metabolism

## Related pathways
- Tyrosine metabolism; Benzoate degradation; Xylene degradation
